L-serine biosynthesis in Pseudomonas alkylphenolica

Class: Amino-acid biosynthesis. Proteins placed by automatic annotation (unreviewed entries).

Sub-pathway: L-serine from 3-phospho-D-glycerate
Step 1 of 3: phosphoglycerate dehydrogenase (EC 1.1.1.95); 2-oxoglutarate reductase (EC 1.1.1.399). Genes: serA (GPJ81_01700, A0A6I6H035)
  (2R)-3-phosphoglycerate + NAD(+) = 3-phosphooxypyruvate + NADH + H(+) [RHEA:12641]
  (R)-2-hydroxyglutarate + NAD(+) = 2-oxoglutarate + NADH + H(+) [RHEA:49612]
Step 2 of 3: phosphoserine transaminase (EC 2.6.1.52). Genes: serC (GPJ81_07415, A0A6I6H5L3)
  O-phospho-L-serine + 2-oxoglutarate = 3-phosphooxypyruvate + L-glutamate [RHEA:14329]
  4-(phosphooxy)-L-threonine + 2-oxoglutarate = (R)-3-hydroxy-2-oxo-4-phosphooxybutanoate + L-glutamate [RHEA:16573]
Step 3 of 3: phosphoserine phosphatase (EC 3.1.3.3). Genes: serB (GPJ81_23730, A0A6I6HA96)
  O-phospho-L-serine + H2O = L-serine + phosphate [RHEA:21208]
  O-phospho-D-serine + H2O = D-serine + phosphate [RHEA:24873]
